Organism: Borreliella garinii PBr. Proteins placed by automatic annotation (unreviewed entries).

Sub-pathway: CTP from cytidine
Step 1 of 3: uridine/cytidine kinase (EC 2.7.1.48). Genes: udk (BGAPBR_0015, B7XTA6)
  uridine + ATP = UMP + ADP + H(+) [RHEA:16825]
  cytidine + ATP = CMP + ADP + H(+) [RHEA:24674]

Pathway: CTP biosynthesis via salvage pathway (pyrimidine metabolism) in Borreliella garinii PBr.
